Reactions with no subsystem in Thermococcus cleftensis
Subsystem of KBase model GCF_000265525.1, a genome-scale metabolic model of Thermococcus cleftensis. It holds 136 reactions and 47 genes.

1. DNA replication
   => DNA replication  (cytosol)
   Genes: CL1_RS09055 and smc [CL1_RS08340] and CL1_RS06205 and topA [CL1_RS01975] and dnaG [CL1_RS02090] and CL1_RS08345

2. GramNegativeBiomass auto biomass
   35.5403 H2O + 40.1102 ATP + 0.00309647 NAD + 0.00309647 NADP + 0.00309647 CoA + 0.00309647 FAD + 0.00309647 Pyridoxal phosphate + 0.00309647 S-Adenosyl-L-methionine + 0.219088 L-Glutamate + 0.00309647 Heme + 0.00309647 Mn2+ + 0.50987 Glycine + 0.00309647 Zn2+ + 0.427934 L-Alanine + 0.135407 GTP + 0.285438 L-Lysine + 0.200831 L-Aspartate + 0.00309647 GSH + 0.00309647 Sulfate + 0.246697 L-Arginine + 0.0841036 CTP + 0.219088 L-Glutamine + 0.179456 L-Serine + 0.00309647 TPP + 0.00309647 Cu2+ + 0.127801 L-Methionine + 0.0908319 UTP + 0.00309647 Ca2+ + 0.0472019 L-Tryptophan + 0.154519 L-Phenylalanine + 0.120677 L-Tyrosine + 0.0761465 L-Cysteine + 0.00309647 Tetrahydrofolate + 0.00309647 Cl- + 0.375389 L-Leucine + 0.0141614 dATP + 0.00309647 Putrescine + 0.0792636 L-Histidine + 0.184355 L-Proline + 0.200831 L-Asparagine + 0.00309647 Co2+ + 0.352233 L-Valine + 0.211073 L-Threonine + 0.00309647 Calomide + 0.00309647 10-Formyltetrahydrofolate + 0.00309647 K+ + 0.00309647 Riboflavin + 0.017878 dGTP + 0.00309647 Mg + 0.00309647 Spermidine + 0.241799 L-Isoleucine + 0.00309647 5-Methyltetrahydrofolate + 0.017878 dCTP + 0.0141614 TTP + 0.00309647 Siroheme + 0.0250106 Bactoprenyl diphosphate + 0.00309647 Fe2+ + 0.00309647 fe3 + 0.00309647 ACP + 0.00309647 2-Demethylmenaquinone 8 + 0.0250106 core oligosaccharide lipid A + 0.00309647 Menaquinone 8 + 0.010648 phosphatidylethanolamine dioctadecanoyl + 0.010648 Phosphatidylglycerol dioctadecanoyl + 0.00309647 Ubiquinone-8 + 0.0250106 Peptidoglycan polymer (n subunits) + 0.010648 Diisoheptadecanoylphosphatidylethanolamine + 0.010648 Dianteisoheptadecanoylphosphatidylethanolamine + 0.010648 Diisoheptadecanoylphosphatidylglycerol + 0.010648 Dianteisoheptadecanoylphosphatidylglycerol + 0.010648 Stearoylcardiolipin (B. subtilis) + 0.010648 Isoheptadecanoylcardiolipin (B. subtilis) + 0.010648 Anteisoheptadecanoylcardiolipin (B. subtilis) + Protein biosynthesis + DNA replication + RNA transcription => 40 ADP + 39.9969 Phosphate + 0.484597 PPi + 40 H+ + 0.00309647 Dimethylbenzimidazole + 0.00309647 Cobinamide + Biomass + 0.00309647 apo-ACP + 0.0250106 Peptidoglycan polymer (n-1 subunits)  (cytosol)

3. Peptidoglycan subunit synthesis
   Undecaprenyl-diphospho-N-acetylmuramoyl--N-acetylglucosamine-L-ala-D-glu-meso-2-6-diaminopimeloyl-D-ala-D-ala + Peptidoglycan polymer (n-1 subunits) => Bactoprenyl diphosphate + Peptidoglycan polymer (n subunits)  (cytosol)

4. aminopeptidase, EC 3.4.13.18
   H2O + gly-asp-L <=> Glycine + L-Aspartate  (cytosol)
   Genes: map [CL1_RS01485] or pepQ [CL1_RS00505] or CL1_RS06910 or CL1_RS06910

5. Gly-Phe aminopeptidase, EC 3.4.11.2
   H2O + Gly-Phe <=> Glycine + L-Phenylalanine  (cytosol)
   Genes: map [CL1_RS01485] or pepQ [CL1_RS00505] or CL1_RS06910 or CL1_RS06910

6. aminopeptidase, EC 3.4.13.18
   H2O + L-alanylglycine <=> Glycine + L-Alanine  (cytosol)
   Genes: map [CL1_RS01485] or pepQ [CL1_RS00505] or CL1_RS06910 or CL1_RS06910

7. Gly-Try aminopeptidase, EC 3.4.11.2
   H2O + Gly-Tyr <=> Glycine + L-Tyrosine  (cytosol)
   Genes: map [CL1_RS01485] or pepQ [CL1_RS00505] or CL1_RS06910 or CL1_RS06910

8. aminopeptidase, EC 3.4.13.18
   H2O + Gly-Gln <=> Glycine + L-Glutamine  (cytosol)
   Genes: map [CL1_RS01485] or pepQ [CL1_RS00505] or CL1_RS06910 or CL1_RS06910

9. Gly-Cys aminopeptidase, EC 3.4.11.2
   H2O + Gly-Cys <=> Glycine + L-Cysteine  (cytosol)
   Genes: map [CL1_RS01485] or pepQ [CL1_RS00505] or CL1_RS06910 or CL1_RS06910

10. methionyl aminopeptidase
   H2O + gly-glu-L <=> L-Glutamate + Glycine  (cytosol)
   Genes: map [CL1_RS01485] or pepQ [CL1_RS00505] or CL1_RS06910 or CL1_RS06910

11. methionyl aminopeptidase
   H2O + ala-L-glu-L <=> L-Glutamate + L-Alanine  (cytosol)
   Genes: map [CL1_RS01485] or pepQ [CL1_RS00505] or CL1_RS06910 or CL1_RS06910

12. 4-Hydroxy-L-glutamate:2-oxoglutarate aminotransferase, EC 2.6.1.23
   2-Oxoglutarate + 4-Hydroxy-L-glutamate <=> L-Glutamate + 4-Hydroxy-2-oxoglutarate  (cytosol)
   Genes: CL1_RS00615 and CL1_RS07605
   KEGG R03266

13. rxn11174
   Pyruvate + L-Glutamate => 2-Oxoglutarate + D-Alanine  (cytosol)

14. menaquinone biosynthesis protein-related, EC 2.5.1.64, 4.1.1.71, 4.1.3.-
   2-Oxoglutarate + H+ + Isochorismate => CO2 + Pyruvate + SHCHC  (cytosol)

15. pyruvate ferredoxin oxidoreductase, EC 1.2.7.1
   CO2 + Acetyl-CoA + H+ + Reducedferredoxin <=> CoA + Pyruvate + Oxidizedferredoxin  (cytosol)
   Genes: CL1_RS06465 or porB [CL1_RS06435] or porA [CL1_RS06440] or porD [CL1_RS06445]

16. 2-Acetolactate pyruvate-lyase (carboxylating), EC 2.2.1.6
   TPP + ALCTT <=> Pyruvate + 2-Hydroxyethyl-ThPP  (cytosol)
   Genes: CL1_RS07410
   KEGG R03050

17. (S)-2-Aceto-2-hydroxybutanoate pyruvate-lyase (carboxylating), EC 2.2.1.6
   2-Oxobutyrate + 2-Hydroxyethyl-ThPP <=> TPP + 2-Aceto-2-hydroxybutanoate  (cytosol)
   Genes: CL1_RS07410
   KEGG R04673

18. methionyl aminopeptidase
   H2O + ala-L-Thr-L <=> L-Alanine + L-Threonine  (cytosol)
   Genes: map [CL1_RS01485] or pepQ [CL1_RS00505] or CL1_RS06910 or CL1_RS06910

19. aminopeptidase, EC 3.4.13.18
   H2O + Ala-Gln <=> L-Alanine + L-Glutamine  (cytosol)
   Genes: map [CL1_RS01485] or pepQ [CL1_RS00505] or CL1_RS06910 or CL1_RS06910

20. aminopeptidase, EC 3.4.13.18
   H2O + ala-L-asp-L <=> L-Alanine + L-Aspartate  (cytosol)
   Genes: map [CL1_RS01485] or pepQ [CL1_RS00505] or CL1_RS06910 or CL1_RS06910

21. aminopeptidase, EC 3.4.13.18
   H2O + Ala-His <=> L-Alanine + L-Histidine  (cytosol)
   Genes: map [CL1_RS01485] or pepQ [CL1_RS00505] or CL1_RS06910 or CL1_RS06910

22. methionyl aminopeptidase
   H2O + H+ + met-L-ala-L <=> L-Alanine + L-Methionine  (cytosol)
   Genes: map [CL1_RS01485] or pepQ [CL1_RS00505] or CL1_RS06910 or CL1_RS06910

23. aminopeptidase, EC 3.4.13.18
   H2O + Gly-Met <=> Glycine + L-Methionine  (cytosol)
   Genes: map [CL1_RS01485] or pepQ [CL1_RS00505] or CL1_RS06910 or CL1_RS06910

24. Gly-Leu aminopeptidase, EC 3.4.11.2
   H2O + Gly-Leu <=> Glycine + L-Leucine  (cytosol)
   Genes: map [CL1_RS01485] or pepQ [CL1_RS00505] or CL1_RS06910 or CL1_RS06910

25. methionyl aminopeptidase
   H2O + gly-asn-L <=> Glycine + L-Asparagine  (cytosol)
   Genes: map [CL1_RS01485] or pepQ [CL1_RS00505] or CL1_RS06910 or CL1_RS06910

26. para-aminobenzoate synthetase component II
   L-Glutamine + Chorismate => Pyruvate + L-Glutamate + H+ + ABEE  (cytosol)

27. isohexadecanoyl-phosphatidate cytidylyltransferase, EC 2.7.7.41
   CTP + 1,2-diisohexadecanoyl-sn-glycerol 3-phosphate <=> PPi + H+ + CDP-1,2-diisohexadecanoylglycerol  (cytosol)
   Genes: CL1_RS05685

28. isohexadecanoyl-CDPdiacylglycerol:sn-glycerol-3-phosphate 3-phosphatidyltransferase, EC 2.7.8.5
   Glycerol-3-phosphate + CDP-1,2-diisohexadecanoylglycerol <=> CMP + Diisohexadecanoylphosphatidylglycerophosphate  (cytosol)
   Genes: pgsA [CL1_RS07960]

29. 8-methyl-3-oxo-nonanoyl-ACP:NADP+ oxidoreductase, EC 1.1.1.0
   NADPH + H+ + 8-methyl-3-oxo-nonanoyl-ACP <=> NADP + 8-methyl-3-hydroxy-nonanoyl-ACP  (cytosol)
   Genes: CL1_RS10285 and CL1_RS07030

30. NAD kinase (dTTP), EC 2.7.1.23
   NAD + TTP <=> NADP + H+ + dTDP  (cytosol)
   Genes: CL1_RS05640

31. methionyl aminopeptidase
   H2O + gly-pro-L => Glycine + L-Proline  (cytosol)
   Genes: map [CL1_RS01485] or pepQ [CL1_RS00505] or CL1_RS06910 or CL1_RS06910

32. 3-Hydroxyoctodecanoyl-ACP:NADP+ oxidoreductase, EC 1.1.1.0
   NADPH + H+ + 3-Oxooctodecanoyl-ACP <=> NADP + 3-Hydroxyoctodecanoyl-ACP  (cytosol)
   Genes: CL1_RS10285 and CL1_RS07030

33. isotetradecanoyl-phosphatidate cytidylyltransferase, EC 2.7.7.41
   CTP + 1,2-diisotetradecanoyl-sn-glycerol 3-phosphate <=> PPi + H+ + CDP-1,2-diisotetradecanoylglycerol  (cytosol)
   Genes: CL1_RS05685

34. isotetradecanoyl-CDPdiacylglycerol:sn-glycerol-3-phosphate 3-phosphatidyltransferase, EC 2.7.8.5
   Glycerol-3-phosphate + CDP-1,2-diisotetradecanoylglycerol <=> CMP + Diisotetradecanoylphosphatidylglycerophosphate  (cytosol)
   Genes: pgsA [CL1_RS07960]

35. NCAIR synthetase and NCAIR mutase
   ATP + H2CO3 + AIR => ADP + Phosphate + H+ + 5'-Phosphoribosyl-4-carboxy-5-aminoimidazole  (cytosol)
   Genes: purE [CL1_RS04105]

36. 4-methyl-3-oxo-pentanoyl-ACP:NADP+ oxidoreductase, EC 1.1.1.0
   NADPH + H+ + 4-methyl-3-oxo-pentanoyl-ACP <=> NADP + 4-methyl-3-hydroxy-pentanoyl-ACP  (cytosol)
   Genes: CL1_RS10285 and CL1_RS07030

37. 10-methyl-3-oxo-undecanoyl-ACP:NADP+ oxidoreductase, EC 1.1.1.0
   NADPH + H+ + 10-methyl-3-oxo-undecanoyl-ACP <=> NADP + 10-methyl-3-hydroxy-undecanoyl-ACP  (cytosol)
   Genes: CL1_RS10285 and CL1_RS07030

38. 4-amino-5-hydroxymethyl-2-methylpyrimidine synthetase
   H2O + AIR <=> 0.5 O2 + Phosphate + H+ + Glycolaldehyde + Toxopyrimidine  (cytosol)
   Genes: thiC [CL1_RS00185]

39. Ethanolamine:oxygen oxidoreductase (deaminating), EC 1.4.3.8
   NH3 + H2O2 + Glycolaldehyde => H2O + O2 + Aminoethanol  (cytosol)
   KEGG R01469

40. Acetyl-CoA:carbon-dioxide ligase (ADP-forming), EC 6.4.1.2
   Acetyl-CoA + Carboxybiotin-carboxyl-carrier protein => Malonyl-CoA + Holo-[carboxylase]  (cytosol)
   Genes: CL1_RS03400
   KEGG R04386

41. RNA transcription
   => RNA transcription  (cytosol)
   Genes: trm5b [CL1_RS10430]

42. aminopeptidase, EC 3.4.13.18
   H2O + Ala-Leu => L-Alanine + L-Leucine  (cytosol)
   Genes: map [CL1_RS01485] or pepQ [CL1_RS00505] or CL1_RS06910 or CL1_RS06910

43. Protein biosynthesis
   => Protein biosynthesis  (cytosol)
   Genes: CL1_RS10415 and leuS [CL1_RS02880] and CL1_RS01550 and asnS [CL1_RS08850] and pheS [CL1_RS01735] and pheT [CL1_RS01720] and hisS [CL1_RS04995] and CL1_RS05360 and alaS [CL1_RS04965] and CL1_RS02095 and CL1_RS08730 and cysS [CL1_RS00140] and aspS [CL1_RS01820] and ileS [CL1_RS04550] and serS [CL1_RS08235] and metG [CL1_RS00550] and CL1_RS00905

44. 14-methyl-3-oxo-pentadecanoyl-ACP:NADP+ oxidoreductase, EC 1.1.1.0
   NADPH + H+ + 14-methyl-3-oxo-pentadecanoyl-ACP <=> NADP + 14-methyl-3-hydroxy-pentadecanoyl-ACP  (cytosol)
   Genes: CL1_RS10285 and CL1_RS07030

45. anteisopentadecanoyl-phosphatidate cytidylyltransferase, EC 2.7.7.41
   CTP + 1,2-dianteisopentadecanoyl-sn-glycerol 3-phosphate <=> PPi + H+ + CDP-1,2-dianteisopentadecanoylglycerol  (cytosol)
   Genes: CL1_RS05685

46. anteisopentadecanoyl-CDPdiacylglycerol:sn-glycerol-3-phosphate 3-phosphatidyltransferase, EC 2.7.8.5
   Glycerol-3-phosphate + CDP-1,2-dianteisopentadecanoylglycerol <=> CMP + Dianteisopentadecanoylphosphatidylglycerophosphate  (cytosol)
   Genes: pgsA [CL1_RS07960]

47. rxn04132
   H2O + 5-Hydroxyisourate => CO2 + H+ + (R)-Allantoin  (cytosol)
   KEGG R06063

48. D-mannose-6-phosphate aldose-ketose-isomerase, EC 5.3.1.8
   D-mannose-6-phosphate <=> D-fructose-6-phosphate  (cytosol)
   Genes: CL1_RS10460 and CL1_RS02420
   KEGG R00772

49. diphosphate:D-fructose-6-phosphate 1-phosphotransferase, EC 2.7.1.90
   PPi + D-fructose-6-phosphate => Phosphate + H+ + D-fructose-1,6-bisphosphate  (cytosol)
   KEGG R00764

50. malonate carboxy-lyase (biotin-independent/biotin-dependent), EC 4.1.1.88, 4.1.1.89
   H+ + Malonate => CO2 + Acetate  (cytosol)
   Genes: CL1_RS07220
   KEGG R09483

51. isopentadecanoyl-phosphatidate cytidylyltransferase, EC 2.7.7.41
   CTP + 1,2-diisopentadecanoyl-sn-glycerol 3-phosphate <=> PPi + H+ + CDP-1,2-diisopentadecanoylglycerol  (cytosol)
   Genes: CL1_RS05685

52. isopentadecanoyl-CDPdiacylglycerol:sn-glycerol-3-phosphate 3-phosphatidyltransferase, EC 2.7.8.5
   Glycerol-3-phosphate + CDP-1,2-diisopentadecanoylglycerol <=> CMP + Diisopentadecanoylphosphatidylglycerophosphate  (cytosol)
   Genes: pgsA [CL1_RS07960]

53. 6-methyl-3-oxo-heptanoyl-ACP:NADP+ oxidoreductase, EC 1.1.1.0
   NADPH + H+ + 6-methyl-3-oxo-heptanoyl-ACP <=> NADP + 6-methyl-3-hydroxy-heptanoyl-ACP  (cytosol)
   Genes: CL1_RS10285 and CL1_RS07030

54. 1,4-alpha-glucan-branching enzyme
   Phosphate + Glycogen <=> Glucose-1-phosphate + glycogen(n-1)  (cytosol)
   Genes: malP [CL1_RS02105]

55. rxn04133
   H2O + 5-Hydroxyisourate => CO2 + H+ + Allantoin  (cytosol)
   KEGG R06064

56. Acetamide amidohydrolase, EC 3.5.1.4
   H2O + Acetamide => NH3 + Acetate  (cytosol)
   Genes: CL1_RS03870
   KEGG R00321

57. 12-methyl-3-oxo-tridecanoyl-ACP:NADP+ oxidoreductase, EC 1.1.1.0
   NADPH + H+ + 12-methyl-3-oxo-tridecanoyl-ACP <=> NADP + 12-methyl-3-hydroxy-tridecanoyl-ACP  (cytosol)
   Genes: CL1_RS10285 and CL1_RS07030

58. 2-octaprenyl-6-methoxyphenol hydroxylase
   O2 + 2-Octaprenyl-6-methoxyphenol => H2O + 2-Octaprenyl-6-methoxy-1,4-benzoquinone  (cytosol)

59. rxn12008, EC 2.5.1.-
   Isopentenyldiphosphate + all-trans-Heptaprenyl diphosphate => PPi + H+ + Farnesylfarnesylgeraniol  (cytosol)
   KEGG R05611

60. S-Adenosyl-L-methionine hydrolase, EC 3.3.1.2
   H+ + 5-Methylthioadenosine + L-Homoserine => H2O + S-Adenosyl-L-methionine  (cytosol)
   KEGG R00175

61. (S)-2-methylbutanoyl-CoA:oxygen 2,3-oxidoreductase, EC 1.3.99.2
   2 H2O + 2 Tiglyl-CoA => O2 + 2 2-Methylbutyryl-CoA  (cytosol)

62. 2-methylbutanoyl-CoA:[acyl-carrier-protein] transferase, EC 2.3.1.0
   2-Methylbutyryl-CoA + ACP => CoA + H+ + 2-methylbutyryl-ACP  (cytosol)

63. 4-methyl-3-oxo-hexanoyl-ACP:malonyl-[acyl-carrier-protein] C-acyltransferase (decarboxylating), EC 2.3.1.0
   Malonyl-acyl-carrierprotein- + 2-methylbutyryl-ACP => CO2 + ACP + 4-methyl-3-oxo-hexanoyl-ACP  (cytosol)

64. [Acyl-carrier-protein] acetyltransferase
   Myristoyl-CoA + ACP => CoA + Myristoyl-ACP  (cytosol)

65. 3-methylbutanoyl-CoA:[acyl-carrier-protein] transferase, EC 2.3.1.0
   Isovaleryl-CoA + ACP => CoA + H+ + isovaleryl-ACP  (cytosol)

66. 3-methylbutanoyl-ACP:malonyl-[acyl-carrier-protein] C-acyltransferase (decarboxylating), EC 2.3.1.0
   Malonyl-acyl-carrierprotein- + isovaleryl-ACP => CO2 + ACP + 5-methyl-3-oxo-hexanoyl-ACP  (cytosol)

67. 5-methyl-3-oxo-hexanoyl-ACP:NADP+ oxidoreductase, EC 1.1.1.0
   NADPH + H+ + 5-methyl-3-oxo-hexanoyl-ACP <=> NADP + 5-methyl-3-hydroxy-hexanoyl-ACP  (cytosol)
   Genes: CL1_RS10285 and CL1_RS07030

68. 5-methyl-3-hydroxy-hexanoyl-ACP hydro-lyase, EC 4.2.1.0
   5-methyl-3-hydroxy-hexanoyl-ACP => H2O + 5-methyl-trans-hex-2-enoyl-ACP  (cytosol)

69. 5-methyl-trans-hex-2-enoyl-ACP:NAD+ oxidoreductase (A-specific), EC 1.3.1.0
   NADH + H+ + 5-methyl-trans-hex-2-enoyl-ACP => NAD + 5-methyl-hexanoyl-ACP  (cytosol)

70. 5-methyl-hexanoyl-ACP:malonyl-[acyl-carrier-protein] C-acyltransferase (decarboxylating), EC 2.3.1.0
   Malonyl-acyl-carrierprotein- + 5-methyl-hexanoyl-ACP => CO2 + ACP + 7-methyl-3-oxo-octanoyl-ACP  (cytosol)

71. 7-methyl-3-oxo-octanoyl-ACP:NADP+ oxidoreductase, EC 1.1.1.0
   NADPH + H+ + 7-methyl-3-oxo-octanoyl-ACP <=> NADP + 7-methyl-3-hydroxy-octanoyl-ACP  (cytosol)
   Genes: CL1_RS10285 and CL1_RS07030

72. 7-methyl-3-hydroxy-octanoyl-ACP hydro-lyase, EC 4.2.1.0
   7-methyl-3-hydroxy-octanoyl-ACP => H2O + 7-methyl-trans-oct-2-enoyl-ACP  (cytosol)

73. 7-methyl-trans-oct-2-enoyl-ACP:NAD+ oxidoreductase (A-specific), EC 1.3.1.0
   NADH + H+ + 7-methyl-trans-oct-2-enoyl-ACP => NAD + 7-methyl-octanoyl-ACP  (cytosol)

74. 7-methyl-octanoyl-ACP:malonyl-[acyl-carrier-protein] C-acyltransferase (decarboxylating), EC 2.3.1.0
   Malonyl-acyl-carrierprotein- + 7-methyl-octanoyl-ACP => CO2 + ACP + 9-methyl-3-oxo-decanoyl-ACP  (cytosol)

75. 9-methyl-3-oxo-decanoyl-ACP:NADP+ oxidoreductase, EC 1.1.1.0
   NADPH + H+ + 9-methyl-3-oxo-decanoyl-ACP <=> NADP + 9-methyl-3-hydroxy-decanoyl-ACP  (cytosol)
   Genes: CL1_RS10285 and CL1_RS07030

76. 9-methyl-3-hydroxy-decanoyl-ACP hydro-lyase, EC 4.2.1.0
   9-methyl-3-hydroxy-decanoyl-ACP => H2O + 9-methyl-trans-dec-2-enoyl-ACP  (cytosol)

77. 9-methyl-trans-dec-2-enoyl-ACP:NAD+ oxidoreductase (A-specific), EC 1.3.1.0
   NADH + H+ + 9-methyl-trans-dec-2-enoyl-ACP => NAD + 9-methyl-decanoyl-ACP  (cytosol)

78. 9-methyl-decanoyl-ACP:malonyl-[acyl-carrier-protein] C-acyltransferase (decarboxylating), EC 2.3.1.0
   Malonyl-acyl-carrierprotein- + 9-methyl-decanoyl-ACP => CO2 + ACP + 11-methyl-3-oxo-dodecanoyl-ACP  (cytosol)

79. 11-methyl-3-oxo-dodecanoyl-ACP:NADP+ oxidoreductase, EC 1.1.1.0
   NADPH + H+ + 11-methyl-3-oxo-dodecanoyl-ACP <=> NADP + 11-methyl-3-hydroxy-dodecanoyl-ACP  (cytosol)
   Genes: CL1_RS10285 and CL1_RS07030

80. 11-methyl-3-hydroxy-dodecanoyl-ACP hydro-lyase, EC 4.2.1.0
   11-methyl-3-hydroxy-dodecanoyl-ACP => H2O + 11-methyl-trans-dodec-2-enoyl-ACP  (cytosol)

81. 11-methyl-trans-dodec-2-enoyl-ACP:NAD+ oxidoreductase (A-specific), EC 1.3.1.0
   NADH + H+ + 11-methyl-trans-dodec-2-enoyl-ACP => NAD + 11-methyl-dodecanoyl-ACP  (cytosol)

82. 11-methyl-dodecanoyl-ACP:malonyl-[acyl-carrier-protein] C-acyltransferase (decarboxylating), EC 2.3.1.0
   Malonyl-acyl-carrierprotein- + 11-methyl-dodecanoyl-ACP => CO2 + ACP + 13-methyl-3-oxo-tetra-decanoyl-ACP  (cytosol)

83. 13-methyl-3-oxo-tetra-decanoyl-ACP:NADP+ oxidoreductase, EC 1.1.1.0
   NADPH + H+ + 13-methyl-3-oxo-tetra-decanoyl-ACP <=> NADP + 13-methyl-3-hydroxy-tetra-decanoyl-ACP  (cytosol)
   Genes: CL1_RS10285 and CL1_RS07030

84. 13-methyl-3-hydroxy-tetra-decanoyl-ACP hydro-lyase, EC 4.2.1.0
   13-methyl-3-hydroxy-tetra-decanoyl-ACP => H2O + 13-methyl-trans-tetra-dec-2-enoyl-ACP  (cytosol)

85. 13-methyl-trans-tetra-dec-2-enoyl-ACP:NAD+ oxidoreductase (A-specific), EC 1.3.1.0
   NADH + H+ + 13-methyl-trans-tetra-dec-2-enoyl-ACP => NAD + 13-methyl-tetra-decanoyl-ACP  (cytosol)

86. 13-methyl-tetra-decanoyl-ACP:malonyl-[acyl-carrier-protein] C-acyltransferase (decarboxylating), EC 2.3.1.0
   Malonyl-acyl-carrierprotein- + 13-methyl-tetra-decanoyl-ACP => CO2 + ACP + 15-methyl-3-oxo-hexa-decanoyl-ACP  (cytosol)

87. 15-methyl-3-oxo-hexa-decanoyl-ACP:NADP+ oxidoreductase, EC 1.1.1.0
   NADPH + H+ + 15-methyl-3-oxo-hexa-decanoyl-ACP <=> NADP + 15-methyl-3-hydroxy-hexa-decanoyl-ACP  (cytosol)
   Genes: CL1_RS10285 and CL1_RS07030

88. 15-methyl-3-hydroxy-hexa-decanoyl-ACP hydro-lyase, EC 4.2.1.0
   15-methyl-3-hydroxy-hexa-decanoyl-ACP => H2O + 15-methyl-trans-hexa-dec-2-enoyl-ACP  (cytosol)

89. 15-methyl-trans-hexa-dec-2-enoyl-ACP:NAD+ oxidoreductase (A-specific), EC 1.3.1.0
   NADH + H+ + 15-methyl-trans-hexa-dec-2-enoyl-ACP => NAD + 15-methyl-hexa-decanoyl-ACP  (cytosol)

90. 15-methyl-hexa-decanoyl-ACP:[acyl-carrier-protein] transferase, EC 2.3.1.0
   CoA + 2 H+ + 15-methyl-hexa-decanoyl-ACP => fa11coa + ACP  (cytosol)

91. isoheptadecanoyl-glycerol-3-phosphate O-acyltransferase, EC 2.3.1.15
   Glycerol-3-phosphate + fa11coa => CoA + 1-isoheptadecanoyl-sn-glycerol 3-phosphate  (cytosol)

92. isoheptadecanoyl-1-acylglycerol-3-phosphate O-acyltransferase, EC 2.3.1.51
   fa11coa + 1-isoheptadecanoyl-sn-glycerol 3-phosphate => CoA + H+ + 1,2-diisoheptadecanoyl-sn-glycerol 3-phosphate  (cytosol)

93. isoheptadecanoyl-phosphatidate cytidylyltransferase, EC 2.7.7.41
   CTP + 1,2-diisoheptadecanoyl-sn-glycerol 3-phosphate <=> PPi + H+ + CDP-1,2-diisoheptadecanoylglycerol  (cytosol)
   Genes: CL1_RS05685

94. isoheptadecanoyl-CDPdiacylglycerol:sn-glycerol-3-phosphate 3-phosphatidyltransferase, EC 2.7.8.5
   Glycerol-3-phosphate + CDP-1,2-diisoheptadecanoylglycerol <=> CMP + Diisoheptadecanoylphosphatidylglycerophosphate  (cytosol)
   Genes: pgsA [CL1_RS07960]

95. isoheptadecanoyl-Phosphatidylglycerophosphate phosphohydrolase, EC 3.1.3.27
   H2O + Diisoheptadecanoylphosphatidylglycerophosphate => Phosphate + H+ + Diisoheptadecanoylphosphatidylglycerol  (cytosol)

96. isoheptadecanoyl-cardiolipin synthase
   2 Diisoheptadecanoylphosphatidylglycerol => Glycerol + Isoheptadecanoylcardiolipin (B. subtilis)  (cytosol)

97. isoheptadecanoyl-CDPdiacylglycerol-serine O-phosphatidyltransferase, EC 2.7.8.8
   L-Serine + CDP-1,2-diisoheptadecanoylglycerol => CMP + 2 H+ + Diisoheptadecanoylphosphatidylserine  (cytosol)

98. isoheptadecanoyl-phosphatidylserine decarboxylase, EC 4.1.1.65
   2 H+ + Diisoheptadecanoylphosphatidylserine => CO2 + Diisoheptadecanoylphosphatidylethanolamine  (cytosol)

99. 4-methyl-3-oxo-hexanoyl-ACP:NADP+ oxidoreductase, EC 1.1.1.0
   NADPH + H+ + 4-methyl-3-oxo-hexanoyl-ACP <=> NADP + 4-methyl-3-hydroxy-hexanoyl-ACP  (cytosol)
   Genes: CL1_RS10285 and CL1_RS07030

100. 4-methyl-3-hydroxy-hexanoyl-ACP hydro-lyase, EC 4.2.1.0
   4-methyl-3-hydroxy-hexanoyl-ACP => H2O + 4-methyl-trans-hex-2-enoyl-ACP  (cytosol)

101. 4-methyl-trans-hex-2-enoyl-ACP:NAD+ oxidoreductase (A-specific), EC 1.3.1.0
   NADH + H+ + 4-methyl-trans-hex-2-enoyl-ACP => NAD + 4-methyl-hexanoyl-ACP  (cytosol)

102. 4-methyl-hexanoyl-ACP:malonyl-[acyl-carrier-protein] C-acyltransferase (decarboxylating), EC 2.3.1.0
   Malonyl-acyl-carrierprotein- + 4-methyl-hexanoyl-ACP => CO2 + ACP + 6-methyl-3-oxo-octanoyl-ACP  (cytosol)

103. 6-methyl-3-oxo-octanoyl-ACP:NADP+ oxidoreductase, EC 1.1.1.0
   NADPH + H+ + 6-methyl-3-oxo-octanoyl-ACP <=> NADP + 6-methyl-3-hydroxy-octanoyl-ACP  (cytosol)
   Genes: CL1_RS10285 and CL1_RS07030

104. 6-methyl-3-hydroxy-octanoyl-ACP hydro-lyase, EC 4.2.1.0
   6-methyl-3-hydroxy-octanoyl-ACP => H2O + 6-methyl-trans-oct-2-enoyl-ACP  (cytosol)

105. 6-methyl-trans-oct-2-enoyl-ACP:NAD+ oxidoreductase (A-specific), EC 1.3.1.0
   NADH + H+ + 6-methyl-trans-oct-2-enoyl-ACP => NAD + 6-methyl-octanoyl-ACP  (cytosol)

106. 6-methyl-octanoyl-ACP:malonyl-[acyl-carrier-protein] C-acyltransferase (decarboxylating), EC 2.3.1.0
   Malonyl-acyl-carrierprotein- + 6-methyl-octanoyl-ACP => CO2 + ACP + 8-methyl-3-oxo-decanoyl-ACP  (cytosol)

107. 8-methyl-3-oxo-decanoyl-ACP:NADP+ oxidoreductase, EC 1.1.1.0
   NADPH + H+ + 8-methyl-3-oxo-decanoyl-ACP <=> NADP + 8-methyl-3-hydroxy-decanoyl-ACP  (cytosol)
   Genes: CL1_RS10285 and CL1_RS07030

108. 8-methyl-3-hydroxy-decanoyl-ACP hydro-lyase, EC 4.2.1.0
   8-methyl-3-hydroxy-decanoyl-ACP => H2O + 8-methyl-trans-dec-2-enoyl-ACP  (cytosol)

109. 8-methyl-trans-dec-2-enoyl-ACP:NAD+ oxidoreductase (A-specific), EC 1.3.1.0
   NADH + H+ + 8-methyl-trans-dec-2-enoyl-ACP => NAD + 8-methyl-decanoyl-ACP  (cytosol)

110. 8-methyl-decanoyl-ACP:malonyl-[acyl-carrier-protein] C-acyltransferase (decarboxylating), EC 2.3.1.0
   Malonyl-acyl-carrierprotein- + 8-methyl-decanoyl-ACP => CO2 + ACP + 10-methyl-3-oxo-dodecanoyl-ACP  (cytosol)

111. 10-methyl-3-oxo-dodecanoyl-ACP:NADP+ oxidoreductase, EC 1.1.1.0
   NADPH + H+ + 10-methyl-3-oxo-dodecanoyl-ACP <=> NADP + 10-methyl-3-hydroxy-dodecanoyl-ACP  (cytosol)
   Genes: CL1_RS10285 and CL1_RS07030

112. 10-methyl-3-hydroxy-dodecanoyl-ACP hydro-lyase, EC 4.2.1.0
   10-methyl-3-hydroxy-dodecanoyl-ACP => H2O + 10-methyl-trans-dodec-2-enoyl-ACP  (cytosol)

113. 10-methyl-trans-dodec-2-enoyl-ACP:NAD+ oxidoreductase (A-specific), EC 1.3.1.0
   NADH + H+ + 10-methyl-trans-dodec-2-enoyl-ACP => NAD + 10-methyl-dodecanoyl-ACP  (cytosol)

114. 10-methyl-dodecanoyl-ACP:malonyl-[acyl-carrier-protein] C-acyltransferase (decarboxylating), EC 2.3.1.0
   Malonyl-acyl-carrierprotein- + 10-methyl-dodecanoyl-ACP => CO2 + ACP + 12-methyl-3-oxo-tetra-decanoyl-ACP  (cytosol)

115. 12-methyl-3-oxo-tetra-decanoyl-ACP:NADP+ oxidoreductase, EC 1.1.1.0
   NADPH + H+ + 12-methyl-3-oxo-tetra-decanoyl-ACP <=> NADP + 12-methyl-3-hydroxy-tetra-decanoyl-ACP  (cytosol)
   Genes: CL1_RS10285 and CL1_RS07030

116. 12-methyl-3-hydroxy-tetra-decanoyl-ACP hydro-lyase, EC 4.2.1.0
   12-methyl-3-hydroxy-tetra-decanoyl-ACP => H2O + 12-methyl-trans-tetra-dec-2-enoyl-ACP  (cytosol)

117. 12-methyl-trans-tetra-dec-2-enoyl-ACP:NAD+ oxidoreductase (A-specific), EC 1.3.1.0
   NADH + H+ + 12-methyl-trans-tetra-dec-2-enoyl-ACP => NAD + 12-methyl-tetra-decanoyl-ACP  (cytosol)

118. 12-methyl-tetra-decanoyl-ACP:malonyl-[acyl-carrier-protein] C-acyltransferase (decarboxylating), EC 2.3.1.0
   Malonyl-acyl-carrierprotein- + 12-methyl-tetra-decanoyl-ACP => CO2 + ACP + 14-methyl-3-oxo-hexa-decanoyl-ACP  (cytosol)

119. 14-methyl-3-oxo-hexa-decanoyl-ACP:NADP+ oxidoreductase, EC 1.1.1.0
   NADPH + H+ + 14-methyl-3-oxo-hexa-decanoyl-ACP <=> NADP + 14-methyl-3-hydroxy-hexa-decanoyl-ACP  (cytosol)
   Genes: CL1_RS10285 and CL1_RS07030

120. 14-methyl-3-hydroxy-hexa-decanoyl-ACP hydro-lyase, EC 4.2.1.0
   14-methyl-3-hydroxy-hexa-decanoyl-ACP => H2O + 14-methyl-trans-hexa-dec-2-enoyl-ACP  (cytosol)

121. 14-methyl-trans-hexa-dec-2-enoyl-ACP:NAD+ oxidoreductase (A-specific), EC 1.3.1.0
   NADH + H+ + 14-methyl-trans-hexa-dec-2-enoyl-ACP => NAD + 14-methyl-hexa-decanoyl-ACP  (cytosol)

122. 14-methyl-hexa-decanoyl-ACP:[acyl-carrier-protein] transferase, EC 2.3.1.0
   CoA + 2 H+ + 14-methyl-hexa-decanoyl-ACP => fa12coa + ACP  (cytosol)

123. anteisoheptadecanoyl-glycerol-3-phosphate O-acyltransferase, EC 2.3.1.15
   Glycerol-3-phosphate + fa12coa => CoA + 1-anteisoheptadecanoyl-sn-glycerol 3-phosphate  (cytosol)

124. anteisoheptadecanoyl-1-acylglycerol-3-phosphate O-acyltransferase, EC 2.3.1.51
   fa12coa + 1-anteisoheptadecanoyl-sn-glycerol 3-phosphate => CoA + H+ + 1,2-dianteisoheptadecanoyl-sn-glycerol 3-phosphate  (cytosol)

125. anteisoheptadecanoyl-phosphatidate cytidylyltransferase, EC 2.7.7.41
   CTP + 1,2-dianteisoheptadecanoyl-sn-glycerol 3-phosphate <=> PPi + H+ + CDP-1,2-dianteisoheptadecanoylglycerol  (cytosol)
   Genes: CL1_RS05685

126. anteisoheptadecanoyl-CDPdiacylglycerol:sn-glycerol-3-phosphate 3-phosphatidyltransferase, EC 2.7.8.5
   Glycerol-3-phosphate + CDP-1,2-dianteisoheptadecanoylglycerol <=> CMP + Dianteisoheptadecanoylphosphatidylglycerophosphate  (cytosol)
   Genes: pgsA [CL1_RS07960]

127. anteisoheptadecanoyl-Phosphatidylglycerophosphate phosphohydrolase, EC 3.1.3.27
   H2O + Dianteisoheptadecanoylphosphatidylglycerophosphate => Phosphate + H+ + Dianteisoheptadecanoylphosphatidylglycerol  (cytosol)

128. anteisoheptadecanoyl-cardiolipin synthase
   2 Dianteisoheptadecanoylphosphatidylglycerol => Glycerol + Anteisoheptadecanoylcardiolipin (B. subtilis)  (cytosol)

129. anteisoheptadecanoyl-CDPdiacylglycerol-serine O-phosphatidyltransferase, EC 2.7.8.8
   L-Serine + CDP-1,2-dianteisoheptadecanoylglycerol => CMP + 2 H+ + Dianteisoheptadecanoylphosphatidylserine  (cytosol)

130. anteisoheptadecanoyl-phosphatidylserine decarboxylase, EC 4.1.1.65
   2 H+ + Dianteisoheptadecanoylphosphatidylserine => CO2 + Dianteisoheptadecanoylphosphatidylethanolamine  (cytosol)

131. 2-octaprenylphenol hydroxylase
   O2 + 2 2-Octaprenylphenol => 2 2-Octaprenyl-6-hydroxyphenol  (cytosol)

132. stearoyl-cardiolipin synthase
   2 Phosphatidylglycerol dioctadecanoyl => Glycerol + Stearoylcardiolipin (B. subtilis)  (cytosol)

133. D-glucose-6-phosphate aldose-ketose-isomerase, EC 5.3.1.9
   D-glucose-6-phosphate => D-fructose-6-phosphate  (cytosol)
   KEGG R00771

134. inositol catabolic reactions (lumped)
   ATP + 2-Inosose => ADP + 2 H+ + Glycerone-phosphate + 3-Oxopropanoate  (cytosol)

135. 4-hydroxy-benzyl-alcohol dehydrogenase
   NAD + 4-Hydroxy-benzylalcohol => NADH + H+ + p-Hydroxybenzaldehyde  (cytosol)

136. (3R)-3-Hydroxypalmitoyl-[acyl-carrier-protein] hydro-lyase
   H2O + Tetradecenoyl-ACP => HMA  (cytosol)